EMBL GEMs Desulfuribacillus alkaliarsenatis AHT28, a genome-scale metabolic model of Desulfuribacillus alkaliarsenatis AHT28: subsystems with one or two reactions
The model file names no subsystems; reactions are grouped by the subsystem or pathway that their identifiers have in BiGG, VMH, KEGG or MetaCyc, so a group may be only a fragment of its pathway.

1. Acetolactate decarboxylase, EC 4.1.1.5
   (S)-2-Acetolactate + H+ => CO2 + R Acetoin  (cytosol)
Subsystem: Carbohydrate Metabolism

1. Acetyl-CoA synthase (propionate), EC 6.2.1.17
   ATP + Coenzyme A + Propionate (n-C3:0) => AMP + Propanoyl-CoA + Diphosphate  (cytosol)
   Genes: WP_069641751.1
2. Propionyl-CoA carboxylase, EC 6.4.1.3
   ATP + Bicarbonate + Propanoyl-CoA => ADP + H+ + (S)-Methylmalonyl-CoA + Phosphate  (cytosol)
   Genes: WP_069644022.1 and WP_084019430.1
Subsystem: Propanoate metabolism

1. Acetoin dehydrogenase
   Coenzyme A + Nicotinamide adenine dinucleotide + R Acetoin => Acetaldehyde + Acetyl-CoA + H+ + Nicotinamide adenine dinucleotide - reduced  (cytosol)
   Genes: WP_069641748.1 and WP_069641749.1 and WP_069641750.1
Subsystem: Alternate Carbon, Butanediol Metabolism

1. Adenylate kinase (d form)
   DAMP + DATP <=> 2 DADP  (cytosol)
   Genes: WP_069642315.1
2. Sulfate adenylyltransferase, EC 2.7.7.4
   ATP + H+ + Sulfate => Adenosine 5'-phosphosulfate + Diphosphate  (cytosol)
   Genes: WP_069643401.1
Subsystem: Nucleotides

1. 4 amino 5 hydroxymethyl 2 methylpyrimidine synthetase
   5-amino-1-(5-phospho-D-ribosyl)imidazole + 2 H+ => 4-Amino-5-hydroxymethyl-2-methylpyrimidine + Glycolaldehyde + Phosphate  (cytosol)
Subsystem: Thiamine metabolism

1. Phosphoribosylaminoimidazole carboxylase  ATP dependent
   5-amino-1-(5-phospho-D-ribosyl)imidazole + ATP + CO2 + H2O => 5-amino-1-(5-phospho-D-ribosyl)imidazole-4-carboxylate + ADP + 2 H+ + Phosphate  (cytosol)
   Genes: WP_069643056.1 and WP_084019285.1
Subsystem: Purine metabolism (De novo)

1. Alcohol dehydrogenase  glycerol  NADP, EC 1.1.1.72
   D-Glyceraldehyde + H+ + Nicotinamide adenine dinucleotide phosphate - reduced => Glycerol + Nicotinamide adenine dinucleotide phosphate  (cytosol)
   Genes: WP_069643508.1
2. D-Glyceraldehyde dehydrogenase, EC 1.2.1.3
   D-Glyceraldehyde + H2O + Nicotinamide adenine dinucleotide => (R)-Glycerate + 2 H+ + Nicotinamide adenine dinucleotide - reduced  (cytosol)
   Genes: WP_069642912.1
Subsystem: Glycerolipid metabolism

1. Aldehyde dehydrogenase (indole-3-acetaldehyde, NAD), EC 1.2.1.3
   H2O + Nicotinamide adenine dinucleotide + Indole 3 acetaldehyde => 2 H+ + Nicotinamide adenine dinucleotide - reduced + Indole 3 acetate  (cytosol)
   Genes: WP_069642912.1
2. Tryptophan transaminase, EC 2.6.1.27
   2-Oxoglutarate + L-Tryptophan <=> L-Glutamate + Indolepyruvate  (cytosol)
   Genes: WP_069642002.1 or WP_069643044.1
Subsystem: Tryptophan metabolism

1. Dihydroneopterin aldolase
   Dihydroneopterin => Glycolaldehyde + 2 Amino 4 hydroxy 6 hydroxymethyl 7 8 dihydropteridine  (cytosol)
   Genes: WP_084019489.1
2. Dihydropteroate synthase
   4-Aminobenzoate + 2 Amino 4 hydroxy 6 hydroxymethyl 7 8 dihydropteridine => Dihydropteroate + H2O  (cytosol)
   Genes: WP_069644375.1
Subsystem: Folate biosynthesis

1. GTP cyclohydrolase II
   GTP + 3 H2O => Formate + 2 H+ + Diphosphate + 2 5 Diamino 6 hydroxy 4 5 phosphoribosylamino pyrimidine  (cytosol)
   Genes: WP_069641984.1
2. Diaminohydroxyphosphoribosylaminopyrimidine deaminase
   H+ + H2O + 2 5 Diamino 6 hydroxy 4 5 phosphoribosylamino pyrimidine => 5-Amino-6-(5'-phosphoribosylamino)uracil + Ammonium  (cytosol)
   Genes: WP_069641982.1
Subsystem: Riboflavin metabolism

1. FAO10
   ATP + 9 Coenzyme A + 7 Flavin adenine dinucleotide oxidized + 8 H2O + 8 Nicotinamide adenine dinucleotide + Octadecenoate (n-C18:1) => 9 Acetyl-CoA + AMP + 7 Flavin adenine dinucleotide reduced + 8 H+ + 8 Nicotinamide adenine dinucleotide - reduced + Diphosphate  (cytosol)
2. Fatty acid oxidation (octadecanoate)
   ATP + 9 Coenzyme A + 8 Flavin adenine dinucleotide oxidized + 8 H2O + 8 Nicotinamide adenine dinucleotide + Octadecanoate (n-C18:0) => 9 Acetyl-CoA + AMP + 8 Flavin adenine dinucleotide reduced + 8 H+ + 8 Nicotinamide adenine dinucleotide - reduced + Diphosphate  (cytosol)
Subsystem: Fatty Acid Metabolism

1. D Fructose 1 phosphate D glyceraldehyde 3 phosphate lyase, EC 4.1.2.13
   D-Fructose 1-phosphate <=> Dihydroxyacetone phosphate + D-Glyceraldehyde  (cytosol)
   Genes: WP_069643783.1
Subsystem: Fructose and mannose metabolism

1. Formate dehydrogenase, EC 1.2.1.2
   Formate + Nicotinamide adenine dinucleotide => CO2 + Nicotinamide adenine dinucleotide - reduced  (cytosol)
   Genes: WP_069643225.1 and WP_084019418.1
Subsystem: Methane metabolism

1. Formate Dehydrogenase(Ferredoxin dependent)
   CO2 + H+ + Ferredoxin (reduced form 4:2) => Formate + Ferredoxin (oxidized form 4:2)  (cytosol)
   Genes: WP_069642625.1 or WP_084019166.1
Subsystem: Wood Ljungadhl Pathway

1. FmnRD dependent monooxygenase  methanesulfonate
   Methanesulfonate + O2 + Flavin mononucleotide reduced => Formaldehyde + FMN + H+ + H2O + Sulfite  (cytosol)
Subsystem: Phosphate and sulfur

1. Glycine-cleavage complex, EC 1.4.4.2
   Glycine + H+ + Lipoylprotein => CO2 + S Aminomethyldihydrolipoylprotein  (cytosol)
   Genes: WP_069641909.1 and WP_069641910.1
Subsystem: Glycine, serine and threonine metabolism

1. Glycine cleavage complex, EC 2.1.2.10
   5,6,7,8-Tetrahydrofolate + S Aminomethyldihydrolipoylprotein => 5,10-Methylenetetrahydrofolate + Ammonium + Dihydrolipolprotein  (cytosol)
   Genes: WP_069641907.1
Subsystem: One carbon pool by folate

1. Beta-glucuronidase (tryptophanyl)
   H2O + Tryptophanyl-beta-D-glucuronide => D-Glucuronate + H+ + L-Tryptophan  (cytosol)
2. Glucuronosyltransferase (tryptophanyl)
   L-Tryptophan + UDP-D-glucuronate <=> UDP + Tryptophanyl-beta-D-glucuronide  (cytosol)
Subsystem: Galactose metabolism

1. Glycerate kinase, EC 2.7.1.31
   ATP + (R)-Glycerate => 3-Phospho-D-glycerate + ADP + H+  (cytosol)
   Genes: WP_069642222.1
Subsystem: Glyoxylate Metabolism

1. Glycolate oxidase, EC 1.1.3.15
   Glycolate + O2 => Glyoxylate + Hydrogen peroxide  (cytosol)
   Genes: WP_069644385.1
2. Serine-glyoxilate aminotransferase, EC 2.6.1.45
   Glyoxylate + L-Serine <=> Glycine + Hydroxypyruvate  (cytosol)
Subsystem: Glyoxylate and dicarboxylate metabolism

1. Hydroxylamine reductase, EC 1.7.99.1
   2 H+ + Nicotinamide adenine dinucleotide - reduced + Hydroxylamine => H2O + Nicotinamide adenine dinucleotide + Ammonium  (cytosol)
   Genes: WP_069641951.1
2. NTRARz
   Nitrate + Reduced thioredoxin => H2O + Nitrite + Oxidized thioredoxin  (cytosol)
   Genes: WP_069641687.1
Subsystem: Nitrite metabolism

1. HCO3 equilibration reaction, EC 4.2.1.1
   CO2 + H2O <=> H+ + Bicarbonate  (cytosol)
   Genes: WP_069642450.1 (can also be spontaneous)
Subsystem: Butanoate metabolism

1. 2-hydroxyhepta-2,4-diene-1,7-dioate isomerase
   2-Hydroxyhepta-2-4-dienedioate <=> 2-Oxohept-3-ene-1,7-dioate  (cytosol)
   Genes: WP_069642183.1
Subsystem: Tyrosine metabolism

1. HSDx, EC 1.1.1.3
   L-Homoserine + Nicotinamide adenine dinucleotide <=> L-Aspartate 4-semialdehyde + H+ + Nicotinamide adenine dinucleotide - reduced  (cytosol)
   Genes: WP_069644451.1
2. Threonine aldolase, EC 4.1.2.5
   L-Threonine => Acetaldehyde + Glycine  (cytosol)
   Genes: WP_069643554.1
Subsystem: Glycine, serine, alanine, and threonine metabolism

1. Potassium transport out via proton antiport
   Potassium [cytosol] + H+ [extracellular space] => H+ [cytosol] + Potassium [extracellular space]
   Genes: WP_069643828.1 or WP_069643830.1 or WP_069643831.1 or WP_069643832.1 or WP_069643883.1 or WP_084019406.1
Subsystem: Channel-type facilitator

1. Alpha glucosidase, EC 3.2.1.20
   H2O + Maltose => 2 D-Glucose  (cytosol)
   Genes: WP_069643797.1
Subsystem: Starch and sucrose metabolism

1. Nucleoside diphosphate kinase  ATPIDP, EC 2.7.4.6
   ATP + IDP => ADP + ITP  (cytosol)
   Genes: WP_069642198.1
Subsystem: Purine metabolism

1. Nicotinamide ribonucleotide phosphohydrolase, EC 3.1.3.5
   H2O + NMN => Phosphate + N Ribosylnicotinamide C11H15N2O5  (cytosol)
   Genes: WP_069643907.1
2. Purine nucleoside phosphorylase, EC 2.4.2.1
   Phosphate + N Ribosylnicotinamide C11H15N2O5 <=> H+ + Nicotinamide + Alpha-D-Ribose 1-phosphate  (cytosol)
   Genes: WP_069641967.1
Subsystem: NAD Metabolism

1. Nucleoside-triphosphatase (ATP), EC 3.6.4.9
   ATP + H2O => ADP + H+ + Phosphate  (cytosol)
   Genes: WP_069642031.1 or WP_069643742.1 or WP_069644342.1
2. ATP maintenance requirement, EC 3.6.1.15, 3.6.1.3, 3.6.1.5
   ATP + H2O => ADP + H+ + Phosphate  (cytosol)
   Genes: none (spontaneous)
Subsystem: Biomass and maintenance functions

1. Nitrite Reductase (hydroxylamine forming)
   5 H+ + Nitrite + 2 Ferredoxin (reduced form 4:2) => H2O + 2 Ferredoxin (oxidized form 4:2) + Hydroxylamine  (cytosol)
Subsystem: Nitrate Reduction Pathway

1. PAPSSH, EC 3.6.2.2
   H2O + 3'-Phosphoadenylyl sulfate => 2 H+ + Adenosine 3',5'-bisphosphate + Sulfate  (cytosol)
Subsystem: Sulfur metabolism

1. P-cresol methylhydroxylase (membrane bound, enzyme)
   H2O + P-Cresol + 2 Periplasmic cytochromes c type oxidized => 2 H+ + 4-Hydroxy-benzyl alcohol + 2 Periplasmic cytochromes c type - reduced  (periplasm)
Subsystem: Aromatic Compound degradation

1. Polyphosphate kinase
   ATP + Diphosphate => ADP + Inorganic triphosphate  (cytosol)
   Genes: WP_069643489.1 or WP_069643514.1
2. Polyphosphate kinase
   ATP + Phosphate => ADP + Diphosphate  (cytosol)
   Genes: WP_069643514.1
Subsystem: Respiration

1. Phosphoribosylaminoimidazole synthetase, EC 6.3.3.1
   ATP + 2-(Formamido)-N1-(5-phospho-D-ribosyl)acetamidine => ADP + 5-amino-1-(5-phospho-D-ribosyl)imidazole + H+ + Phosphate  (cytosol)
   Genes: WP_069643060.1
Subsystem: Nucleotides and nucleic acids

1. Peroxidase (multiple substrates), EC 1.11.1.7
   Hydrogen peroxide + Methanol => Formaldehyde + 2 H2O  (cytosol)
   Genes: WP_069642791.1
Subsystem: Redox Metabolism

1. Raffinose hydrolyzing enzyme, EC 3.2.1.26
   H2O + Raffinose => D-Fructose + Melibiose  (cytosol)
   Genes: WP_069642387.1
Subsystem: Raffinose Metabolism

1. Sucrose phosphate synthase, EC 2.4.1.14
   D-Fructose 6-phosphate + UDPglucose => H+ + Sucrose 6-phosphate + UDP  (cytosol)
Subsystem: Glycogen and sucrose metabolism

1. Succinyl-coA reductase (NADPH), EC 1.2.1.76
   H+ + Nicotinamide adenine dinucleotide phosphate - reduced + Succinyl-CoA <=> Coenzyme A + Nicotinamide adenine dinucleotide phosphate + Succinic semialdehyde  (cytosol)
Subsystem: Oxidoreduction of electron transfer metabolites

1. Succinate transport via ABC system
   ATP [cytosol] + H2O [cytosol] + Succinate [extracellular space] => ADP [cytosol] + H+ [cytosol] + Phosphate [cytosol] + Succinate [cytosol]
   Genes: WP_069642413.1
Subsystem: SUCC transport

1. Sucrose transport in via ABC transport
   ATP [cytosol] + H2O [cytosol] + Sucrose [extracellular space] => ADP [cytosol] + H+ [cytosol] + Phosphate [cytosol] + Sucrose [cytosol]
Subsystem: SUC transport

1. UDP-N-acetyl-D-glucosamine 2-epimerase (Hydrolysis), EC 5.1.3.7
   H2O + UDP-N-acetyl-D-glucosamine => N-Acetyl-D-mannosamine + H+ + UDP  (cytosol)
   Genes: WP_069643356.1
Subsystem: Aminosugar metabolism